Organism: Gallus gallus

Receptors in cell-cell communication lists:
RXFP1: listed by ConnectomeDB2025; inferred from the human pair; PMID 24014093

Ligand: C1QTNF8